Organism: Capsicum annuum
Source: MapMan bin assignment (PLAZA 5.0)

Genes assigned to this bin (1):
- CAN.G514.6

MapMan bin: Nucleotide metabolism > purines > ribonucleotide (RN) anabolism > bifunctional 5-aminoimidazole-4-carboxamide RN transformylase and IMP cyclohydrolase
Identifier: 6.1.1.9
Parent bin: Nucleotide metabolism > purines > ribonucleotide (RN) anabolism
